Bacterial chemotaxis - Planococcus antarcticus
KEGG pathway pana02030
Organism: Planococcus antarcticus (Prokaryotes > Bacteria > Bacilli > Planococcus)
Genes are placed on KEGG's reference pathway by orthology. The organism may not use every step.
Class: Cellular Processes > Cell motility

Interactions and regulation (reference wiring, genes placed by orthology)
  Key: -> activation, -| inhibition, => induced expression, =| repressed expression, --- binding, -+- dissociation, ..> indirect effect, -/- lost interaction, ... state change.
  the complex of BBH88_01870 [fliN] + BBH88_01875 [fliM] + BBH88_01915 [fliG] ..> the complex of BBH88_01990 [motA] + BBH88_01985 [motB]
  D-Ribose -> BBH88_18300 [rbsB]

Genes
  BBH88_18300: sugar ABC transporter substrate-binding protein [K10439]
  BBH88_01915: flagellar motor switch protein FliG [K02410]
  BBH88_01875: flagellar motor switch protein FliM [K02416]
  BBH88_01870: flagellar motor switch protein FliN [K02417]
  BBH88_01990: flagellar motor protein MotA [K02556]
  BBH88_01985: flagellar motor protein MotB [K02557]
